Cellular senescence - Gavia stellata (red-throated loon)
KEGG pathway gste04218
Organism: Gavia stellata (red-throated loon) (Eukaryotes > Animals > Birds > other Neoaves)
The steps and any description are KEGG's general ones. This genome's genes are matched to them by orthology.
Only part of this genome's gene assignments is listed here.
Class: Cellular Processes > Cell growth and death

Cellular senescence is a state of irreversible cellular arrest and can be triggered by a number of factors, such as telomere shortening, oncogene activation, irradiation, DNA damage and oxidative stress. It is characterized by enlarged flattened morphology, senescence-associated beta-galactosidase (SA-b-gal) activity, secretion of inflammatory cytokines, growth factors and matrix metalloproteinases, as part of the senescence-associated secretory phenotype (SASP). Cellular senescence is functionally associated with many biological processes including aging, tumor suppression, placental biology, embryonic development, and wound healing.

Interactions and regulation (reference wiring, genes placed by orthology)
* TGFB2/TGFB3 activates TGFBR1/TGFBR2/104260041 [TGFBR2].
* TGFBR1/TGFBR2/104260041 [TGFBR2] activates SMAD2/SMAD3.
* CCND1/CCND2/CCND3 inhibits RBL1/RBL2 by phosphorylation.
* RBL1/RBL2 inhibits E2F4/E2F5.
* E2F4/E2F5 induces expression of MYBL2 and FOXM1.
* MYBL2 binds LIN9 group (LIN9, LIN52, LIN54, RBBP4).
* FOXM1 binds LIN9 group.
* PIK3CD group (PIK3CD, PIK3CB, PIK3CA, PIK3R1, PIK3R3, PIK3R2) indirectly inhibits FOXO1/FOXO3.
* FOXO1/FOXO3 binds SMAD2/SMAD3.
* SIRT1 inhibits FOXO3.
* PTEN inhibits Phosphatidylinositol-3,4,5-trisphosphate.
* Phosphatidylinositol-3,4,5-trisphosphate activates AKT3/AKT1/AKT2.
* AKT3/AKT1/AKT2 inhibits FOXO3 and TSC1/TSC2 by phosphorylation.
* TSC1/TSC2 inhibits RHEB.
* RHEB activates MTOR.
* CCNE2/CCNE1 inhibits RBL1/RBL2 by phosphorylation.
* KRAS group (KRAS, NRAS, RRAS2, MRAS, HRAS) activates PIK3CD group, RASSF5 and RAF1.
* KRAS group activates Hydroxyl radical/Hydrogen peroxide.
* PIK3CD group activates Phosphatidylinositol-3,4,5-trisphosphate.
* RASSF5 activates HIPK3/HIPK1/HIPK4 and PPP1CC/PPP1CB.
* PPP1CC/PPP1CB activates RBL1/RBL2 by dephosphorylation.
* RAF1 activates MAP2K1/MAP2K2 by phosphorylation.
* MAP2K1/MAP2K2 activates MAPK1 by phosphorylation.
* MAPK1 activates ETS1 and MAPK11 group (MAPK11, MAPK14, MAPK13, MAPK12) by phosphorylation.
* Hydroxyl radical/Hydrogen peroxide activates MAP2K3/MAP2K6.
* MAP2K3/MAP2K6 activates MAPK11 group by phosphorylation.
* The complex of RASSF5 + BTRC/FBXW11 inhibits MDM2.
* CCND1/CCND2/CCND3 inhibits RBL1/RBL2 by phosphorylation.
* The complex of MRE11 + RAD50 + NBN binds RAD50.
* The complex of RAD9B + RAD1 + HUS1 binds RAD1.
* The complex of RAD9B + RAD1 + HUS1 activates ATR by phosphorylation.
* ATR inhibits SQSTM1.
* SQSTM1 inhibits GATA4.
* GATA4 induces expression of TRAF3IP2.
* TRAF3IP2 indirectly activates NFKB1.
* CDC25A activates the complex of CDK1 + CCNB1/CCNB2/CCNB3, CCNE2/CCNE1 and CCND1/CCND2/CCND3.
* CCNE2/CCNE1 inhibits RBL1/RBL2 by phosphorylation.
* CCND1/CCND2/CCND3 inhibits RBL1/RBL2 by phosphorylation.
* GADD45G inhibits the complex of CDK1 + CCNB1/CCNB2/CCNB3.
* CDK1 binds CCNB1/CCNB2/CCNB3.
* CCNA2/CCNA1 activates MYBL2 by phosphorylation.
* CCNE2/CCNE1 inhibits RBL1/RBL2 by phosphorylation.
* Sirolimus inhibits MTOR.
* MTOR inhibits EIF4EBP1 by phosphorylation.
* Calcium cation activates CALML4/CALM2/CALM1 and CAPN11/CAPN2.
* CALML4/CALM2/CALM1 activates PPP3CB group (PPP3CB, PPP3CA, PPP3CC, PPP3R1).
* PPP3CB group activates NFATC1/NFATC2/NFATC3 by dephosphorylation.

Genes
* PIK3CD (104258937): LOW QUALITY PROTEIN: phosphatidylinositol 4,5-bisphosphate 3-kinase catalytic subunit delta isoform [K00922; EC 2.7.1.153]
* PIK3CB (104260572): phosphatidylinositol 4,5-bisphosphate 3-kinase catalytic subunit beta isoform isoform X1 [K00922; EC 2.7.1.153]
* PIK3CA (104261063): LOW QUALITY PROTEIN: phosphatidylinositol 4,5-bisphosphate 3-kinase catalytic subunit alpha isoform [K00922; EC 2.7.1.153]
* PTEN (104263114): phosphatidylinositol-3,4,5-trisphosphate 3-phosphatase and dual-specificity protein phosphatase PTEN [K01110; EC 3.1.3.16, 3.1.3.48, 3.1.3.67]
* CAPN11 (104256163): calpain-1 [K01367; EC 3.4.22.52]
* CDK1 (104255691): cyclin-dependent kinase 1 isoform X1 [K02087; EC 2.7.11.22, 2.7.11.23]
* CALML4 (104250866): calmodulin-like protein 4 [K02183]
* CALM2 (104252770): calmodulin [K02183]
* CALM1 (104264423): LOW QUALITY PROTEIN: calmodulin-A-like [K02183]
* NFKB1 (104261864): nuclear factor NF-kappa-B p105 subunit [K02580]
* PIK3R1 (104257515): phosphatidylinositol 3-kinase regulatory subunit alpha isoform X1 [K02649]
* PIK3R3 (104259647): LOW QUALITY PROTEIN: phosphatidylinositol 3-kinase regulatory subunit gamma [K02649]
* PIK3R2 (104262659): phosphatidylinositol 3-kinase regulatory subunit beta-like [K02649]
* ETS1 (104253931): LOW QUALITY PROTEIN: protein C-ets-1 [K02678]
* RAD1 (104257288): cell cycle checkpoint protein [K02830; EC 3.1.11.2]
* HRAS (104254756): GTPase HRas [K02833]
* BTRC (104255363): F-box/WD repeat-containing protein 1A [K03362]
* FBXW11 (104261016): F-box/WD repeat-containing protein 11 [K03362]
* CAPN2 (104255472): calpain-2 [K03853; EC 3.4.22.53]
* PPP3CB (104258085): serine/threonine-protein phosphatase 2B catalytic subunit beta isoform isoform X1 [K04348; EC 3.1.3.16]
* PPP3CA (104262516): serine/threonine-protein phosphatase 2B catalytic subunit alpha isoform [K04348; EC 3.1.3.16]
* PPP3CC (104264770): LOW QUALITY PROTEIN: serine/threonine-protein phosphatase 2B catalytic subunit gamma isoform [K04348; EC 3.1.3.16]
* RAF1 (104251683): RAF proto-oncogene serine/threonine-protein kinase-like [K04366; EC 2.7.11.1]
* MAP2K1 (104257768): dual specificity mitogen-activated protein kinase kinase 1 [K04368; EC 2.7.12.2]
* MAP2K2 (104257187): dual specificity mitogen-activated protein kinase kinase 2 [K04369; EC 2.7.12.2]
* MAPK1 (104265038): mitogen-activated protein kinase 1 [K04371; EC 2.7.11.24]
* TGFBR2 (104257506): TGF-beta receptor type-2 [K04388; EC 2.7.11.30]
* 104260041: TGF-beta receptor type-2-like [K04388; EC 2.7.11.30]
* GADD45G (104252978): growth arrest and DNA damage-inducible protein GADD45 gamma [K04402]
* MAP2K3 (104262007): dual specificity mitogen-activated protein kinase kinase 3 [K04432; EC 2.7.12.2]
* MAP2K6 (104261135): dual specificity mitogen-activated protein kinase kinase 6 [K04433; EC 2.7.12.2]
* MAPK11 (104250287): mitogen-activated protein kinase 11 [K04441; EC 2.7.11.24]
* MAPK14 (104251557): mitogen-activated protein kinase 14 [K04441; EC 2.7.11.24]
* MAPK13 (104251718): mitogen-activated protein kinase 13 [K04441; EC 2.7.11.24]
* MAPK12 (104254581): mitogen-activated protein kinase 12 [K04441; EC 2.7.11.24]
* NFATC1 (104261207): nuclear factor of activated T-cells, cytoplasmic 1 [K04446]
* AKT3 (104251128): RAC-gamma serine/threonine-protein kinase [K04456; EC 2.7.11.1]
* AKT1 (104253346): RAC-alpha serine/threonine-protein kinase [K04456; EC 2.7.11.1]
* AKT2 (104263412): RAC-beta serine/threonine-protein kinase [K04456; EC 2.7.11.1]
* SMAD2 (104250830): mothers against decapentaplegic homolog 2 [K04500]
* CCND1 (104260603): G1/S-specific cyclin-D1 [K04503]
* TGFBR1 (104262739): TGF-beta receptor type-1 [K04674; EC 2.7.11.30]
* RBL1 (104255909): retinoblastoma-like protein 1 [K04681]
* E2F4 (104256815): transcription factor E2F4 [K04682]
* E2F5 (104259141): transcription factor E2F5 [K04682]
* CACNA1D (104264662): voltage-dependent calcium channel L type alpha-1D [K04851]
* ITPR1 (104253546): inositol 1,4,5-trisphosphate receptor type 1 [K04958]
* ITPR2 (104257964): inositol 1,4,5-trisphosphate receptor type 2 [K04959]
* ITPR3 (104263844): inositol 1,4,5-trisphosphate receptor type 3 [K04960]
* VDAC1 (104256468): voltage-dependent anion channel protein 1 [K05862]
* PPID (104252990): peptidyl-prolyl isomerase D [K05864; EC 5.2.1.8]
* CCNB1 (104250765): G2/mitotic-specific cyclin-B1 [K05868]
* PPP3R1 (104252255): calcineurin subunit B type 1 [K06268]
* PPP1CC (104255077): serine/threonine-protein phosphatase PP1 catalytic subunit [K06269; EC 3.1.3.16]
* PPP1CB (104263830): serine/threonine-protein phosphatase PP1 catalytic subunit [K06269; EC 3.1.3.16]
* CCNE2 (104258570): G1/S-specific cyclin-E2 [K06626]
* CCNE1 (104260926): G1/S-specific cyclin-E1 [K06626]
* CCNA2 (104252321): cyclin-A2 [K06627]
* CCNA1 (104256978): cyclin-A1 [K06627]
* ATR (104264231): LOW QUALITY PROTEIN: serine/threonine-protein kinase ATR [K06640; EC 2.7.11.1]
* CHEK2 (104250858): serine/threonine-protein kinase Chk2 [K06641; EC 2.7.11.1]
* MDM2 (104264416): E3 ubiquitin-protein ligase Mdm2 isoform X1 [K06643; EC 2.3.2.27]
* CDC25A (104261162): M-phase inducer phosphatase 1 [K06645; EC 3.1.3.48]
* FOXO1 (104262639): forkhead box protein O1 [K07201]
* MTOR (104256593): LOW QUALITY PROTEIN: serine/threonine-protein kinase mTOR [K07203; EC 2.7.11.1]
* EIF4EBP1 (104262205): eukaryotic translation initiation factor 4E binding protein 1 [K07205]
* TSC1 (104265045): tuberous sclerosis 1 [K07206]
* TSC2 (104257503): tuberous sclerosis 2 [K07207]
* RHEB (104264449): Ras homolog enriched in brain [K07208]
* KRAS (104250297): GTPase HRas [K07827]
* NRAS (104260191): GTPase NRas [K07828]
* RRAS2 (104254364): ras-related protein R-Ras2 [K07830]
* MRAS (104262633): ras-related protein M-Ras [K07831]
* RASSF5 (104261260): Ras association domain-containing protein 5 [K08015]
* HIPK3 (104253512): homeodomain-interacting protein kinase 3 [K08826; EC 2.7.11.1]
* HIPK1 (104260754): LOW QUALITY PROTEIN: homeodomain-interacting protein kinase 1-like [K08826; EC 2.7.11.1]
* HIPK4 (104263456): LOW QUALITY PROTEIN: homeodomain-interacting protein kinase 4 [K08826; EC 2.7.11.1]
* GATA4 (104258664): transcription factor GATA-4 [K09183]
* FOXM1 (104256022): LOW QUALITY PROTEIN: forkhead box protein M1 [K09406]
* FOXO3 (104262324): forkhead box protein O3 [K09408]
* 104254402: interleukin-8-like [K10030]
* 104259682: interleukin-8-like [K10030]
* 104259683: interleukin-8 [K10030]
* 104259687: interleukin-8-like [K10030]
* IGFBP3 (104262179): insulin-like growth factor-binding protein 3 [K10138]
* CCND2 (104259895): G1/S-specific cyclin-D2 [K10151]
* CCND3 (104258073): G1/S-specific cyclin-D3 [K10152]
* RBBP4 (104251399): histone-binding protein RBBP4 [K10752]
* MRE11 (104251079): double-strand break repair protein MRE11 [K10865]
* RAD50 (104250574): DNA repair protein RAD50 [K10866; EC 3.6.-.-]
* NBN (104250944): nibrin [K10867]
* HUS1 (104251485): HUS1 checkpoint protein [K10903]
* RAD9B (104251947): cell cycle checkpoint control protein RAD9B [K10995]
* SIRT1 (104261468): NAD-dependent protein deacetylase sirtuin-1 [K11411; EC 2.3.1.286]
* TGFB2 (104262628): transforming growth factor beta-2 [K13376]
* TGFB3 (104251892): transforming growth factor beta-3 [K13377]
* SQSTM1 (104259429): sequestosome-1 [K14381]
* VDAC2 (104262729): voltage-dependent anion channel protein 2 [K15040]
* VDAC3 (104252344): voltage-dependent anion channel protein 3 [K15041]
* RBL2 (104259812): retinoblastoma-like protein 2 [K16332]
* NFATC2 (104257465): LOW QUALITY PROTEIN: nuclear factor of activated T-cells, cytoplasmic 2-like [K17332]
* NFATC3 (104251414): LOW QUALITY PROTEIN: nuclear factor of activated T-cells, cytoplasmic 3-like [K17333]
* MCU (104259745): calcium uniporter protein, mitochondrial [K20858]
* TRAF3IP2 (104262206): adaptor protein CIKS [K21124]
* MYBL2 (104259326): myb-related protein B [K21769]
* CCNB2 (104250869): G2/mitotic-specific cyclin-B2 [K21770]
* CCNB3 (104255596): G2/mitotic-specific cyclin-B3 [K21771]
* LIN9 (104257808): protein lin-9 [K21773]
* LIN52 (104252199): protein lin-52 [K21775]
* LIN54 (104251289): protein lin-54 [K21776]
* SMAD3 (104262979): mothers against decapentaplegic homolog 3 [K23605]
